Pathway: mTOR signaling pathway - Monopterus albus (swamp eel)
KEGG pathway malb04150
Organism: Monopterus albus (swamp eel) (Eukaryotes > Animals > Fishes > other Teleostei)
Genes are placed on KEGG's reference pathway by orthology. The organism may not use every step.
Class: Environmental Information Processing > Signal transduction

[Interactions and regulation (reference wiring, genes placed by orthology)]
  L-Leucine inhibits sesn2.
  sesn2 inhibits mios group (mios, seh1l, wdr24, wdr59, sec13).
  mios group inhibits depdc5/nprl2.
  depdc5/nprl2 inhibits rraga.
  L-Arginine inhibits castor1.
  castor1 inhibits mios group.
  castor1 binds castor2.
  slc7a5/109971883 [SLC7A5] binds slc3a2a/109951724 [SLC3A2].
  AMP activates prkaa2/prkaa1.
  prkaa2/prkaa1 activates the complex of tsc2 + tbc1d7 by phosphorylation.
  prkaa2/prkaa1 inhibits mtor by phosphorylation.
  The complex of tsc2 + tbc1d7 inhibits 109964520 [RHEB].
  109964520 [RHEB] activates mtor.
  mtor binds mlst8, telo2, rptor and tti1.
  mtor activates clip1b/clip1a, grb10b/109971729 [GRB10], lpin1a group (lpin1a, lpin2, lpin1b, 109956162 [LPIN], 109971510 [LPIN]) and rps6kb1b/rps6kb1a/109956821 [RPS6KB] by phosphorylation.
  mtor inhibits ulk1a/ulk1b/ulk2 and 109961516 [EIF4EBP1]/109965609 [EIF4EBP1] by phosphorylation.
  telo2 binds tti1.
  109961516 [EIF4EBP1]/109965609 [EIF4EBP1] inhibits eif4e1c group (eif4e1c, eif4ea, eif4eb, eif4e2).
  rps6kb1b/rps6kb1a/109956821 [RPS6KB] activates eif4ba and rps6 by phosphorylation.
  The complex of stk11 + strada/stradb activates prkaa2/prkaa1 by phosphorylation.
  slc38a9 activates lamtor1 group (lamtor1, lamtor2, lamtor3, lamtor4, lamtor5).
  lamtor1 group activates rraga.
  rraga activates mtor.
  atp6v1ab group (atp6v1ab, atp6v1b2b, atp6v1c2, atp6v1c1a, atp6v1d, atp6v1f, atp6v1g1, atp6v1h, 109959440 [ATPeV1A], 109963928 [ATPeV1C], 109959930 [ATPeV1E]) activates lamtor1 group.
  fnip1 binds flcn.
  The complex of flcn + fnip1 activates rraga.
  skp2 inhibits rraga by ubiquitination.
  rnf152 inhibits rraga by ubiquitination.
  wnt1 group (wnt1, wnt2, wnt3a, wnt3, wnt4b, wnt4, wnt5b, wnt5a, wnt6b, wnt7ba, wnt7ab, wnt7aa, wnt7bb, wnt8b, wnt9a, wnt9b, wnt10a, wnt10b, wnt11, wnt16, 109964981 [WNT2], 109969546 [WNT2], 109956633 [WNT8], 109956635 [WNT8]) activates the complex of fzd7b group (fzd7b, fzd1, fzd2, fzd3a, fzd4, fzd8a, fzd5, fzd6, fzd10, fzd9b, 109954512 [FZD3], 109967070 [FZD5_8]) + lrp5/lrp6.
  The complex of fzd7b group + lrp5/lrp6 activates dvl2 group (dvl2, dvl1a, dvl3b, 109969269 [DVL]).
  dvl2 group inhibits gsk3ba.
  gsk3ba activates the complex of tsc2 + tbc1d7 by phosphorylation.
  109974719 [TNF] activates tnfrsf1a/109972122 [TNFRSF1A].
  tnfrsf1a/109972122 [TNFRSF1A] activates ikbkb.
  ikbkb inhibits the complex of tsc2 + tbc1d7 by phosphorylation.
  fzd7b group binds lrp5/lrp6.
  ddit4/109961935 [DDIT4] activates the complex of tsc2 + tbc1d7.
  deptor/109956291 [DEPTOR] inhibits mtor.
  pten/ptenb inhibits Phosphatidylinositol-3,4,5-trisphosphate by phosphorylation.
  Phosphatidylinositol-3,4,5-trisphosphate activates pdpk1b.
  pdpk1b activates akt2 group (akt2, akt3a, akt1, akt3b, 109972703 [AKT]) by phosphorylation.
  akt2 group activates kctd2/109961044 [IKBKA].
  akt2 group inhibits akt1s1 and the complex of tsc2 + tbc1d7 by phosphorylation.
  akt1s1 inhibits rptor and mtor.
  kctd2/109961044 [IKBKA] activates mtor by phosphorylation.
  mtor binds rictor.
  mtor activates rhoaa group (rhoaa, rhoab, 109951815 [RHOA], 109964504 [RHOA], 109968749 [RHOA]), prkcab group (prkcab, prkcbb, prkcg, 109971994 [PRKCA], 109968203 [PRKCB]) and sgk1/sgk2b/109958789 [SGK1] by phosphorylation.
  rictor binds mapkap1 and prr5a/prr5l/109959806 [PRR5].
  igf1 group (igf1, 109971005 [IGF1], 109952337 [INS], 109955249 [INS], 109959979 [INS], 109968712 [INS]) activates igf1ra group (igf1ra, insra, insrb, 109969948 [IGF1R]).
  igf1ra group activates grb2b.
  grb2b activates sos1/sos2.
  sos1/sos2 activates hrasa/kras/109958833 [KRAS].
  hrasa/kras/109958833 [KRAS] activates braf/raf1a.
  braf/raf1a activates map2k1/map2k2a/109967020 [MAP2K2] by phosphorylation.
  map2k1/map2k2a/109967020 [MAP2K2] activates mapk1/mapk3 by phosphorylation.
  mapk1/mapk3 activates rps6ka3b group (rps6ka3b, rps6ka1, rps6kal, rps6ka2) by phosphorylation.
  mapk1/mapk3 inhibits the complex of tsc2 + tbc1d7 by phosphorylation.
  rps6ka3b group inhibits the complex of tsc2 + tbc1d7 by phosphorylation.
  grb10b/109971729 [GRB10] inhibits igf1ra group.
  pik3cb group (pik3cb, pik3ca, pik3cd, pik3r3b, pik3r2, pik3r1, 109974067 [PIK3CA_B_D], 109957384 [PIK3R1_2_3], 109966856 [PIK3R1_2_3], 109970672 [PIK3R1_2_3]) activates Phosphatidylinositol-3,4,5-trisphosphate.
  pik3cb group activates mtor by phosphorylation.

[Genes]
  wnt2 (109956425): LOW QUALITY PROTEIN: protein Wnt-2-like [K00182]
  109964981: protein Wnt-2b-A-like [K00182]
  109969546: protein Wnt-2b-A [K00182]
  wnt3a (109952698): protein Wnt-3a [K00312]
  wnt3 (109962806): proto-oncogene Wnt-3 [K00312]
  wnt4b (109966188): protein Wnt-4-like [K00408]
  wnt4 (109971989): protein Wnt-4 isoform X1 [K00408]
  wnt5b (109959850): LOW QUALITY PROTEIN: protein Wnt-5b-like [K00444]
  wnt5a (109972067): protein Wnt-5a-like [K00444]
  wnt6b (109964395): protein Wnt-6 [K00445]
  wnt7ba (109960896): protein Wnt-7b-like isoform X1 [K00572]
  wnt7ab (109966055): protein Wnt-7a [K00572]
  wnt7aa (109970607): protein Wnt-7a-like [K00572]
  wnt7bb (109974924): protein Wnt-7b isoform X1 [K00572]
  109956633: protein Wnt-8-like [K00714]
  109956635: protein Wnt-8a-like [K00714]
  wnt8b (109961870): protein Wnt-8b [K00714]
  pik3cb (109951867): phosphatidylinositol 4,5-bisphosphate 3-kinase catalytic subunit beta isoform [K00922; EC 2.7.1.153]
  pik3ca (109969865): phosphatidylinositol 4,5-bisphosphate 3-kinase catalytic subunit alpha isoform isoform X1 [K00922; EC 2.7.1.153]
  pik3cd (109971552): phosphatidylinositol 4,5-bisphosphate 3-kinase catalytic subunit delta isoform isoform X1 [K00922; EC 2.7.1.153]
  109974067: phosphatidylinositol 4,5-bisphosphate 3-kinase catalytic subunit alpha isoform-like [K00922; EC 2.7.1.153]
  wnt9a (109952694): protein Wnt-9a [K01064]
  wnt9b (109964218): protein Wnt-9b [K01064]
  pten (109960336): phosphatidylinositol 3,4,5-trisphosphate 3-phosphatase and dual-specificity protein phosphatase PTEN isoform X1 [K01110; EC 3.1.3.16, 3.1.3.48, 3.1.3.67]
  ptenb (109969673): phosphatidylinositol 3,4,5-trisphosphate 3-phosphatase and dual-specificity protein phosphatase PTEN-like isoform X1 [K01110; EC 3.1.3.16, 3.1.3.48, 3.1.3.67]
  wnt10a (109964405): protein Wnt-10a [K01357]
  wnt10b (109969873): protein Wnt-10b isoform X1 [K01357]
  wnt11 (109972882): protein Wnt-11 [K01384]
  wnt16 (109967699): protein Wnt-16 [K01558]
  atp6v1h (109955433): V-type H+-transporting ATPase subunit H [K02144]
  109959440: V-type proton ATPase catalytic subunit A-like [K02145; EC 7.1.2.2]
  atp6v1ab (109960156): V-type proton ATPase catalytic subunit A [K02145; EC 7.1.2.2]
  atp6v1b2b (109951178): V-type proton ATPase subunit B, brain isoform [K02147]
  109963928: V-type H+-transporting ATPase subunit C [K02148]
  atp6v1c2 (109964947): V-type H+-transporting ATPase subunit C [K02148]
  atp6v1c1a (109966661): V-type H+-transporting ATPase subunit C [K02148]
  atp6v1d (109962272): V-type H+-transporting ATPase subunit D [K02149]
  109959930: V-type proton ATPase subunit E 1-like isoform X1 [K02150]
  atp6v1f (109967738): V-type H+-transporting ATPase subunit F [K02151]
  atp6v1g1 (109973108): V-type H+-transporting ATPase subunit G [K02152]
  fzd2 (109964237): frizzled-2 [K02235]
  109954512: frizzled 3 [K02329]
  fzd3a (109969804): frizzled-3 [K02329]
  dvl2 (109966475): LOW QUALITY PROTEIN: segment polarity protein dishevelled homolog DVL-2 [K02353]
  dvl1a (109966773): segment polarity protein dishevelled homolog DVL-1 [K02353]
  109969269: segment polarity protein dishevelled [K02353]
  dvl3b (109972722): segment polarity protein dishevelled [K02353]
  fzd4 (109971620): frizzled-4 [K02354]
  fzd8a (109965176): frizzled-8 [K02375]
  109967070: frizzled 5/8 [K02375]
  fzd5 (109972459): frizzled 5/8 [K02375]
  fzd6 (109966660): frizzled-6 [K02376]
  fzd7b (109955651): frizzled-7 [K02432]
  fzd1 (109972978): frizzled 1/7 [K02432]
  109957384: phosphatidylinositol 3-kinase regulatory subunit alpha-like isoform X1 [K02649]
  pik3r3b (109965201): phosphatidylinositol 3-kinase regulatory subunit gamma isoform X1 [K02649]
  109966856: phosphatidylinositol 3-kinase regulatory subunit gamma-like isoform X1 [K02649]
  pik3r2 (109969301): phosphatidylinositol 3-kinase regulatory subunit beta [K02649]
  pik3r1 (109969763): phosphatidylinositol 3-kinase regulatory subunit alpha isoform X1 [K02649]
  109970672: phosphatidylinositol 3-kinase regulatory subunit gamma-like [K02649]
  prkcab (109971535): protein kinase C alpha type isoform X1 [K02677; EC 2.7.11.13]
  109971994: protein kinase C alpha type-like [K02677; EC 2.7.11.13]
  hrasa (109970774): GTPase HRas [K02833]
  fzd10 (109954986): frizzled-10 isoform X1 [K02842]
  fzd9b (109970544): frizzled-9 [K02842]
  rps6 (109961406): 40S ribosomal protein S6 [K02991]
  lrp5 (109967264): low-density lipoprotein receptor-related protein 5 [K03068]
  lrp6 (109967688): LOW QUALITY PROTEIN: low-density lipoprotein receptor-related protein 6 [K03068]
  gsk3ba (109965436): glycogen synthase kinase-3 beta isoform X1 [K03083; EC 2.7.11.26]
  sos1 (109971796): son of sevenless homolog 1 [K03099]
  sos2 (109973380): LOW QUALITY PROTEIN: son of sevenless homolog 2 [K03099]
  109974719: tumor necrosis factor-like [K03156]
  tnfrsf1a (109966194): tumor necrosis factor receptor superfamily member 1A [K03158]
  109972122: tumor necrosis factor receptor superfamily member 1A-like isoform X1 [K03158]
  wnt1 (109969901): proto-oncogene Wnt-1 isoform X1 [K03209]
  eif4ba (109956185): LOW QUALITY PROTEIN: eukaryotic translation initiation factor 4B [K03258]
  eif4e1c (109961214): eukaryotic translation initiation factor 4E-like [K03259]
  eif4ea (109964302): eukaryotic translation initiation factor 4E-1A isoform X1 [K03259]
  eif4eb (109964957): eukaryotic translation initiation factor 4E-1A-like isoform X1 [K03259]
  eif4e2 (109969308): eukaryotic translation initiation factor 4E type 2 isoform X1 [K03259]
  skp2 (109960759): F-box and leucine-rich repeat protein 1 (S-phase kinase-associated protein 2) [K03875]
  grb2b (109973503): growth factor receptor-bound protein 2 [K04364]
  braf (109964703): serine/threonine-protein kinase B-raf isoform X1 [K04365; EC 2.7.11.1]
  raf1a (109966113): RAF proto-oncogene serine/threonine-protein kinase isoform X1 [K04366; EC 2.7.11.1]
  map2k1 (109971216): dual specificity mitogen-activated protein kinase kinase 1 [K04368; EC 2.7.12.2]
  109967020: dual specificity mitogen-activated protein kinase kinase 2-like [K04369; EC 2.7.12.2]
  map2k2a (109974179): dual specificity mitogen-activated protein kinase kinase 2 [K04369; EC 2.7.12.2]
  lamtor3 (109959771): ragulator complex protein LAMTOR3 [K04370]
  mapk1 (109951143): mitogen-activated protein kinase 1 [K04371; EC 2.7.11.24]
  mapk3 (109958888): mitogen-activated protein kinase 1-like [K04371; EC 2.7.11.24]
  rps6ka3b (109951058): ribosomal protein S6 kinase alpha-3 isoform X1 [K04373; EC 2.7.11.1]
  rps6ka1 (109955185): ribosomal protein S6 kinase alpha-1 isoform X1 [K04373; EC 2.7.11.1]
  rps6kal (109957509): ribosomal protein S6 kinase alpha-6 [K04373; EC 2.7.11.1]
  rps6ka2 (109969023): ribosomal protein S6 kinase alpha-2-like [K04373; EC 2.7.11.1]
  akt2 (109960381): RAC-beta serine/threonine-protein kinase [K04456; EC 2.7.11.1]
  akt3a (109962723): RAC-gamma serine/threonine-protein kinase isoform X1 [K04456; EC 2.7.11.1]
  akt1 (109968350): RAC-alpha serine/threonine-protein kinase [K04456; EC 2.7.11.1]
  109972703: RAC-beta serine/threonine-protein kinase-like [K04456; EC 2.7.11.1]
  akt3b (109974815): RAC-gamma serine/threonine-protein kinase-like [K04456; EC 2.7.11.1]
  109961044: inhibitor of nuclear factor kappa-B kinase subunit alpha-like isoform X1 [K04467; EC 2.7.11.10]
  kctd2 (109962729): BTB/POZ domain-containing protein KCTD2 isoform X1 [K04467; EC 2.7.11.10]
  rhoaa (109951053): rho-related GTP-binding protein RhoA-C [K04513]
  109951815: rho-related GTP-binding protein RhoA-D-like [K04513]
  109964504: rho-related GTP-binding protein RhoA-B-like [K04513]
  109968749: rho-related GTP-binding protein RhoA-B-like [K04513]
  rhoab (109973774): rho-related GTP-binding protein RhoA-B [K04513]
  109952337: insulin-like [K04526]
  109955249: insulin-like [K04526]
  109959979: insulin-like [K04526]
  109968712: insulin [K04526]
  insra (109955317): insulin receptor-like [K04527; EC 2.7.10.1]
  insrb (109967473): LOW QUALITY PROTEIN: insulin receptor-like [K04527; EC 2.7.10.1]
  109956821: ribosomal protein S6 kinase beta-2-like isoform X1 [K04688; EC 2.7.11.1]
  rps6kb1b (109960282): ribosomal protein S6 kinase beta-1-like [K04688; EC 2.7.11.1]
  rps6kb1a (109967059): ribosomal protein S6 kinase beta-1-like isoform X1 [K04688; EC 2.7.11.1]
  igf1ra (109966709): insulin-like growth factor 1 receptor [K05087; EC 2.7.10.1]
  109969948: insulin-like growth factor 1 receptor isoform X1 [K05087; EC 2.7.10.1]
  igf1 (109967822): insulin-like growth factor I isoform X1 [K05459]
  109971005: insulin-like growth factor I [K05459]
  pdpk1b (109963581): 3-phosphoinositide-dependent protein kinase 1 isoform X1 [K06276; EC 2.7.11.1]
  109951724: 4F2 cell-surface antigen heavy chain-like [K06519]
  slc3a2a (109965833): 4F2 cell-surface antigen heavy chain isoform X1 [K06519]
  prkaa2 (109962062): 5'-AMP-activated protein kinase catalytic subunit alpha-2 isoform X1 [K07198; EC 2.7.11.31]
  prkaa1 (109971334): 5'-AMP-activated protein kinase catalytic subunit alpha-1 [K07198; EC 2.7.11.31]
  mtor (109967123): LOW QUALITY PROTEIN: serine/threonine-protein kinase mTOR [K07203; EC 2.7.11.1]
  rptor (109956793): LOW QUALITY PROTEIN: regulatory-associated protein of mTOR [K07204]
  109961516: eukaryotic translation initiation factor 4E-binding protein 1-like [K07205]
  109965609: eukaryotic translation initiation factor 4E-binding protein 1-like [K07205]
  tsc2 (109957851): tuberin isoform X1 [K07207]
  109964520: GTP-binding protein Rheb-like [K07208]
  ikbkb (109956664): inhibitor of nuclear factor kappa-B kinase subunit beta [K07209; EC 2.7.11.10]
  stk11 (109969373): serine/threonine-protein kinase STK11 isoform X1 [K07298; EC 2.7.11.1]
  109958833: GTPase HRas-like [K07827]
  kras (109970760): GTPase KRas isoform X1 [K07827]
  mlst8 (109969193): target of rapamycin complex subunit LST8 [K08266]
  rictor (109954828): rapamycin-insensitive companion of mTOR [K08267]
  ulk2 (109952850): serine/threonine-protein kinase ULK2 isoform X1 [K08269; EC 2.7.11.1]
  109961935: DNA-damage-inducible transcript 4 [K08270]
  ddit4 (109963009): DNA-damage-inducible transcript 4 [K08270]
  strada (109963134): STE20-related kinase adapter protein alpha isoform X1 [K08271]
  flcn (109970237): folliculin [K09594]
  clip1b (109952840): CAP-Gly domain-containing linker protein 1-like isoform X1 [K10421]
  clip1a (109961520): CAP-Gly domain-containing linker protein 1 isoform X1 [K10421]
  telo2 (109963668): telomere length regulation protein TEL2 homolog [K11137]
  sgk1 (109956374): serine/threonine-protein kinase Sgk1 isoform X1 [K13302; EC 2.7.11.1]
  109958789: serine/threonine-protein kinase Sgk1-like isoform X1 [K13302; EC 2.7.11.1]
  sgk2b (109964129): serine/threonine-protein kinase Sgk2-like [K13302; EC 2.7.11.1]
  slc7a5 (109962522): large neutral amino acids transporter small subunit 1 [K13780]
  109971883: large neutral amino acids transporter small subunit 1-like [K13780]
  sec13 (109952626): protein SEC13 homolog [K14004]
  seh1l (109963867): nucleoporin SEH1 isoform X1 [K14299]
  slc38a9 (109960812): sodium-coupled neutral amino acid transporter 9 [K14995]
  rnf152 (109961075): E3 ubiquitin-protein ligase RNF152 [K15705; EC 2.3.2.27]
  lpin1a (109954584): phosphatidate phosphatase LPIN1-like isoform X1 [K15728; EC 3.1.3.4]
  lpin2 (109955308): phosphatidate phosphatase LPIN2 isoform X1 [K15728; EC 3.1.3.4]
  109956162: phosphatidate phosphatase LPIN2-like isoform X1 [K15728; EC 3.1.3.4]
  109971510: phosphatidate phosphatase LPIN2-like [K15728; EC 3.1.3.4]
  lpin1b (109973843): phosphatidate phosphatase LPIN1 [K15728; EC 3.1.3.4]
  akt1s1 (109963177): proline-rich AKT1 substrate 1 [K16184]
  rraga (109959592): Ras-related GTP-binding protein A/B [K16185]
  lamtor5 (109968412): ragulator complex protein LAMTOR5 [K16344]
  stradb (109955618): STE20-related kinase adapter protein beta-like isoform X1 [K17532]
  prkcbb (109958847): protein kinase C beta type isoform X1 [K19662; EC 2.7.11.13]
  109968203: protein kinase C beta type-like isoform X1 [K19662; EC 2.7.11.13]
  prkcg (109970170): protein kinase C alpha type-like isoform X1 [K19663; EC 2.7.11.13]
  grb10b (109958271): growth factor receptor-bound protein 10 isoform X1 [K20064]
  109971729: growth factor receptor-bound protein 10-like [K20064]
  sesn2 (109963978): sestrin 2 [K20394]
  tbc1d7 (109961282): LOW QUALITY PROTEIN: TBC1 domain family member 7-like [K20396]
  lamtor1 (109971613): ragulator complex protein LAMTOR1 [K20397]
  lamtor2 (109974717): ragulator complex protein LAMTOR2 [K20398]
  lamtor4 (109967739): ragulator complex protein LAMTOR4 [K20399]
  fnip1 (109966804): folliculin-interacting protein 1 [K20400]
  109956291: LOW QUALITY PROTEIN: DEP domain-containing mTOR-interacting protein-like [K20402]
  deptor (109964878): DEP domain-containing mTOR-interacting protein isoform X1 [K20402]
  tti1 (109967149): TELO2-interacting protein 1 homolog [K20403]
  depdc5 (109971372): DEP domain-containing protein 5 isoform X1 [K20404]
  nprl2 (109959031): nitrogen permease regulator 2-like protein isoform X1 [K20405]
  mios (109968968): WD repeat-containing protein mio [K20407]
  wdr24 (109963619): LOW QUALITY PROTEIN: WD repeat-containing protein 24 [K20408]
  wdr59 (109961635): LOW QUALITY PROTEIN: WD repeat-containing protein 59 [K20409]
  mapkap1 (109970928): target of rapamycin complex 2 subunit MAPKAP1 [K20410]
  109959806: proline-rich protein 5-like [K20411]
  prr5a (109966829): proline-rich protein 5-like isoform X1 [K20411]
  prr5l (109969145): proline-rich protein 5-like [K20411]
  ulk1a (109954765): serine/threonine-protein kinase ULK1-like isoform X1 [K21357; EC 2.7.11.1]
  ulk1b (109965629): serine/threonine-protein kinase ULK1-like isoform X1 [K21357; EC 2.7.11.1]
  castor1 (109959155): cytosolic arginine sensor for mTORC1 subunit 1 [K23080]
  castor2 (109959344): cytosolic arginine sensor for mTORC1 subunit 2 [K23081]
